Pyridoxine 5'-phosphate biosynthesis in Myroides phaeus

Class: Cofactor biosynthesis. Proteins placed by automatic annotation (unreviewed entries).

Sub-pathway: pyridoxine 5'-phosphate from D-erythrose 4-phosphate
Step 3 of 5: phosphoserine transaminase (EC 2.6.1.52). Genes: serC (SAMN05421818_11217, A0A1G8EQK6)
  4-(phosphooxy)-L-threonine + 2-oxoglutarate = (R)-3-hydroxy-2-oxo-4-phosphooxybutanoate + L-glutamate [RHEA:16573]
  O-phospho-L-serine + 2-oxoglutarate = 3-phosphooxypyruvate + L-glutamate [RHEA:14329]
Step 5 of 5: pyridoxine 5'-phosphate synthase (EC 2.6.99.2). Genes: pdxJ (SAMN05421818_10313, A0A1G8BXV9)
  3-amino-2-oxopropyl phosphate + 1-deoxy-D-xylulose 5-phosphate = pyridoxine 5'-phosphate + phosphate + 2 H2O + H(+) [RHEA:15265]
